MapMan bin: Vesicle trafficking > endocytic trafficking > Retromer-mediated protein recycling > BLOC-1 regulatory complex
Species: Micromonas commoda
Database: MapMan bin assignment (PLAZA 5.0)
Identifier: 22.4.2.4
Parent bin: Vesicle trafficking > endocytic trafficking > Retromer-mediated protein recycling
Child terms with annotated genes: Vesicle trafficking > endocytic trafficking > Retromer-mediated protein recycling > BLOC-1 regulatory complex > component BLOS1 (1)

Vesicle trafficking > endocytic trafficking > Retromer-mediated protein recycling > BLOC-1 regulatory complex > component BLOS1 (1):
MCO04G004
